Glycerophospholipid metabolism in Colwellia marinimaniae MTCD1
Subsystem of EMBL GEMs Colwellia marinimaniae MTCD1, a genome-scale metabolic model of Colwellia marinimaniae MTCD1. It holds 165 reactions and 19 genes.
The model file names no subsystems; reactions are grouped by the subsystem or pathway that their identifiers have in BiGG, VMH, KEGG or MetaCyc, so a group may be only a fragment of its pathway.

1. Acyl-(acyl carrier protein):phosphate acyltransferase (C12:0)
   Dodecanoyl-ACP (n-C12:0ACP) + H+ + Phosphate → Acyl carrier protein + Dodecanoly-phosphate (n-C12:0)  (cytosol)
   Genes: WP_011043112.1 and WP_082606502.1

2. Acyl-phosphate:glycerol-3-phosphate acyltransferase (C12:0)
   Dodecanoly-phosphate (n-C12:0) + Glycerol 3-phosphate → 1-dodecanoyl-sn-glycerol 3-phosphate + H+ + Phosphate  (cytosol)
   Genes: WP_057182680.1

3. 1-tetradecanoyl-sn-glycerol 3-phosphate O-acyltransferase (n-C12:0), EC 2.3.1.51
   1-dodecanoyl-sn-glycerol 3-phosphate + Dodecanoyl-ACP (n-C12:0ACP) → Acyl carrier protein + 1,2-didodecanoyl-sn-glycerol 3-phosphate  (cytosol)
   Genes: WP_057179849.1 or WP_057179876.1

4. CDP-diacylglycerol synthetase (n-C12:0), EC 2.7.7.41
   CTP + H+ + 1,2-didodecanoyl-sn-glycerol 3-phosphate → CDP-1,2-didodecanoylglycerol + Diphosphate  (cytosol)
   Genes: WP_057180281.1

5. Phosphatidylglycerol synthase (n-C12:0), EC 2.7.8.5
   CDP-1,2-didodecanoylglycerol + Glycerol 3-phosphate → CMP + H+ + Phosphatidylglycerophosphate (didodecanoyl, n-C12:0)  (cytosol)
   Genes: WP_057180462.1

6. Phosphatidylglycerol phosphate phosphatase (n-C14:0), EC 3.1.3.27
   H2O + Phosphatidylglycerophosphate (didodecanoyl, n-C12:0) → Phosphatidylglycerol (didodecanoyl, n-C12:0) + Phosphate  (cytosol)
   Genes: WP_057180243.1

7. Phosphatidylserine syntase (n-C12:0), EC 2.7.8.8
   CDP-1,2-didodecanoylglycerol + L-Serine → CMP + H+ + Phosphatidylserine (didodecanoyl, n-C12:0)  (cytosol)
   Genes: WP_057179780.1

8. Phosphatidylserine decarboxylase (n-C12:0), EC 4.1.1.65
   H+ + Phosphatidylserine (didodecanoyl, n-C12:0) → CO2 + Phosphatidylethanolamine (didodecanoyl, n-C12:0)  (cytosol)
   Genes: WP_057182689.1

9. Acylphosphatase (C12:0)
   Dodecanoly-phosphate (n-C12:0) + H2O → Dodecanoate (n-C12:0) + 2 H+ + Phosphate  (cytosol)
   Genes: WP_057181345.1

10. Acyl-(acyl carrier protein):phosphate acyltransferase (C14:0)
   H+ + Myristoyl-ACP (n-C14:0ACP) + Phosphate → Acyl carrier protein + Tetradecanoyl-phosphate (n-C14:0)  (cytosol)
   Genes: WP_011043112.1 and WP_082606502.1

11. Acyl-phosphate:glycerol-3-phosphate acyltransferase (C14:0)
   Glycerol 3-phosphate + Tetradecanoyl-phosphate (n-C14:0) → 1-tetradecanoyl-sn-glycerol 3-phosphate + H+ + Phosphate  (cytosol)
   Genes: WP_057182680.1

12. 1-tetradecanoyl-sn-glycerol 3-phosphate O-acyltransferase (n-C14:0), EC 2.3.1.51
   1-tetradecanoyl-sn-glycerol 3-phosphate + Myristoyl-ACP (n-C14:0ACP) → Acyl carrier protein + 1,2-ditetradecanoyl-sn-glycerol 3-phosphate  (cytosol)
   Genes: WP_057179849.1 or WP_057179876.1

13. CDP-diacylglycerol synthetase (n-C14:0), EC 2.7.7.41
   CTP + H+ + 1,2-ditetradecanoyl-sn-glycerol 3-phosphate → CDP-1,2-ditetradecanoylglycerol + Diphosphate  (cytosol)
   Genes: WP_057180281.1

14. Phosphatidylglycerol synthase (n-C14:0)
   CDP-1,2-ditetradecanoylglycerol + Glycerol 3-phosphate → CMP + H+ + Phosphatidylglycerophosphate (ditetradecanoyl, n-C14:0)  (cytosol)
   Genes: WP_057180462.1

15. Phosphatidylglycerol phosphate phosphatase (n-C14:0)
   H2O + Phosphatidylglycerophosphate (ditetradecanoyl, n-C14:0) → Phosphatidylglycerol (ditetradecanoyl, n-C14:0) + Phosphate  (cytosol)
   Genes: WP_057180243.1

16. Phosphatidylserine syntase (n-C14:0)
   CDP-1,2-ditetradecanoylglycerol + L-Serine → CMP + H+ + Phosphatidylserine (ditetradecanoyl, n-C14:0)  (cytosol)
   Genes: WP_057179780.1

17. Phosphatidylserine decarboxylase (n-C14:0)
   H+ + Phosphatidylserine (ditetradecanoyl, n-C14:0) → CO2 + Phosphatidylethanolamine (ditetradecanoyl, n-C14:0)  (cytosol)
   Genes: WP_057182689.1

18. Acylphosphatase (C14:0)
   H2O + Tetradecanoyl-phosphate (n-C14:0) → 2 H+ + Phosphate + Tetradecanoate (n-C14:0)  (cytosol)
   Genes: WP_057181345.1

19. Acyl-(acyl carrier protein):phosphate acyltransferase (C14:1)
   H+ + Phosphate + Cis-tetradec-7-enoyl-[acyl-carrier protein] (n-C14:1) → Acyl carrier protein + Tetradecanoyl-phosphate (n-C14:1)  (cytosol)
   Genes: WP_011043112.1 and WP_082606502.1

20. Acyl-phosphate:glycerol-3-phosphate acyltransferase (C14:1)
   Glycerol 3-phosphate + Tetradecanoyl-phosphate (n-C14:1) → 1-tetradec-7-enoyl-sn-glycerol 3-phosphate + H+ + Phosphate  (cytosol)
   Genes: WP_057182680.1

21. 1-tetradec-7-enoyl-sn-glycerol 3-phosphate O-acyltransferase (n-C14:1), EC 2.3.1.51
   1-tetradec-7-enoyl-sn-glycerol 3-phosphate + Cis-tetradec-7-enoyl-[acyl-carrier protein] (n-C14:1) → Acyl carrier protein + 1,2-ditetradec-7-enoyl-sn-glycerol 3-phosphate  (cytosol)
   Genes: WP_057179849.1 or WP_057179876.1

22. CDP-diacylglycerol synthetase (n-C14:1), EC 2.7.7.41
   CTP + H+ + 1,2-ditetradec-7-enoyl-sn-glycerol 3-phosphate → CDP-1,2-ditetradec-7-enoylglycerol + Diphosphate  (cytosol)
   Genes: WP_057180281.1

23. Phosphatidylglycerol synthase (n-C14:1)
   CDP-1,2-ditetradec-7-enoylglycerol + Glycerol 3-phosphate → CMP + H+ + Phosphatidylglycerophosphate (ditetradec-7-enoyl, n-C14:1)  (cytosol)
   Genes: WP_057180462.1

24. Phosphatidylglycerol phosphate phosphatase (n-C14:1)
   H2O + Phosphatidylglycerophosphate (ditetradec-7-enoyl, n-C14:1) → Phosphatidylglycerol (ditetradec-7-enoyl, n-C14:1) + Phosphate  (cytosol)
   Genes: WP_057180243.1

25. Phosphatidylserine syntase (n-C14:1)
   CDP-1,2-ditetradec-7-enoylglycerol + L-Serine → CMP + H+ + Phosphatidylserine (ditetradec-7-enoyl, n-C14:1)  (cytosol)
   Genes: WP_057179780.1

26. Phosphatidylserine decarboxylase (n-C14:1)
   H+ + Phosphatidylserine (ditetradec-7-enoyl, n-C14:1) → CO2 + Phosphatidylethanolamine (ditetradec-7-enoyl, n-C14:1)  (cytosol)
   Genes: WP_057182689.1

27. Acylphosphatase (C14:1)
   H2O + Tetradecanoyl-phosphate (n-C14:1) → 2 H+ + Phosphate + Tetradecenoate (n-C14:1)  (cytosol)
   Genes: WP_057181345.1

28. Acyl-(acyl carrier protein):phosphate acyltransferase (C16:0)
   H+ + Palmitoyl-ACP (n-C16:0ACP) + Phosphate → Acyl carrier protein + Hexadecanoyl-phosphate (n-C16:0)  (cytosol)
   Genes: WP_011043112.1 and WP_082606502.1

29. Acyl-phosphate:glycerol-3-phosphate acyltransferase (C16:0)
   Glycerol 3-phosphate + Hexadecanoyl-phosphate (n-C16:0) → 1-hexadecanoyl-sn-glycerol 3-phosphate + H+ + Phosphate  (cytosol)
   Genes: WP_057182680.1

30. 1-hexadecanoyl-sn-glycerol 3-phosphate O-acyltransferase (n-C16:0), EC 2.3.1.51
   1-hexadecanoyl-sn-glycerol 3-phosphate + Palmitoyl-ACP (n-C16:0ACP) → Acyl carrier protein + 1,2-dihexadecanoyl-sn-glycerol 3-phosphate  (cytosol)
   Genes: WP_057179849.1 or WP_057179876.1

31. CDP-diacylglycerol synthetase (n-C16:0), EC 2.7.7.41
   CTP + H+ + 1,2-dihexadecanoyl-sn-glycerol 3-phosphate → CDP-1,2-dihexadecanoylglycerol + Diphosphate  (cytosol)
   Genes: WP_057180281.1

32. Phosphatidylglycerol synthase (n-C16:0), EC 2.7.8.5
   CDP-1,2-dihexadecanoylglycerol + Glycerol 3-phosphate → CMP + H+ + Phosphatidylglycerophosphate (dihexadecanoyl, n-C16:0)  (cytosol)
   Genes: WP_057180462.1

33. Phosphatidylglycerol phosphate phosphatase (n-C16:0), EC 3.1.3.27
   H2O + Phosphatidylglycerophosphate (dihexadecanoyl, n-C16:0) → Phosphatidylglycerol (dihexadecanoyl, n-C16:0) + Phosphate  (cytosol)
   Genes: WP_057180243.1

34. Phosphatidylserine syntase (n-C16:0), EC 2.7.8.8
   CDP-1,2-dihexadecanoylglycerol + L-Serine → CMP + H+ + Phosphatidylserine (dihexadecanoyl, n-C16:0)  (cytosol)
   Genes: WP_057179738.1 or WP_057179780.1

35. Phosphatidylserine decarboxylase (n-C16:0), EC 4.1.1.65
   H+ + Phosphatidylserine (dihexadecanoyl, n-C16:0) → CO2 + Phosphatidylethanolamine (dihexadecanoyl, n-C16:0)  (cytosol)
   Genes: WP_057182689.1

36. Acylphosphatase (C16:0)
   H2O + Hexadecanoyl-phosphate (n-C16:0) → 2 H+ + Hexadecanoate (n-C16:0) + Phosphate  (cytosol)
   Genes: WP_057181345.1

37. Acyl-(acyl carrier protein):phosphate acyltransferase (C16:1)
   H+ + Cis-hexadec-9-enoyl-[acyl-carrier protein] (n-C16:1) + Phosphate → Acyl carrier protein + Hexadecanoyl-phosphate (n-C16:1)  (cytosol)
   Genes: WP_011043112.1 and WP_082606502.1

38. Acyl-phosphate:glycerol-3-phosphate acyltransferase (C16:1)
   Glycerol 3-phosphate + Hexadecanoyl-phosphate (n-C16:1) → 1-hexadec-9-enoyl-sn-glycerol 3-phosphate + H+ + Phosphate  (cytosol)
   Genes: WP_057182680.1

39. 1-hexadec-7-enoyl-sn-glycerol 3-phosphate O-acyltransferase (n-C16:1), EC 2.3.1.51
   1-hexadec-9-enoyl-sn-glycerol 3-phosphate + Cis-hexadec-9-enoyl-[acyl-carrier protein] (n-C16:1) → Acyl carrier protein + 1,2-dihexadec-9-enoyl-sn-glycerol 3-phosphate  (cytosol)
   Genes: WP_057179849.1 or WP_057179876.1

40. CDP-diacylglycerol synthetase (n-C16:1), EC 2.7.7.41
   CTP + H+ + 1,2-dihexadec-9-enoyl-sn-glycerol 3-phosphate → CDP-1,2-dihexadec-9-enoylglycerol + Diphosphate  (cytosol)
   Genes: WP_057180281.1

41. Phosphatidylglycerol synthase (n-C16:1), EC 2.7.8.5
   CDP-1,2-dihexadec-9-enoylglycerol + Glycerol 3-phosphate → CMP + H+ + Phosphatidylglycerophosphate (dihexadec-9-enoyl, n-C16:1)  (cytosol)
   Genes: WP_057180462.1

42. Phosphatidylglycerol phosphate phosphatase (n-C16:1), EC 3.1.3.27
   H2O + Phosphatidylglycerophosphate (dihexadec-9-enoyl, n-C16:1) → Phosphatidylglycerol (dihexadec-9-enoyl, n-C16:1) + Phosphate  (cytosol)
   Genes: WP_057180243.1

43. Phosphatidylserine syntase (n-C16:1), EC 2.7.8.8
   CDP-1,2-dihexadec-9-enoylglycerol + L-Serine → CMP + H+ + Phosphatidylserine (dihexadec-9-enoyl, n-C16:1)  (cytosol)
   Genes: WP_057179780.1

44. Phosphatidylserine decarboxylase (n-C16:1), EC 4.1.1.65
   H+ + Phosphatidylserine (dihexadec-9-enoyl, n-C16:1) → CO2 + Phosphatidylethanolamine (dihexadec-9enoyl, n-C16:1)  (cytosol)
   Genes: WP_057182689.1

45. Acylphosphatase (C16:1)
   H2O + Hexadecanoyl-phosphate (n-C16:1) → 2 H+ + Hexadecenoate (n-C16:1) + Phosphate  (cytosol)
   Genes: WP_057181345.1

46. Acyl-(acyl carrier protein):phosphate acyltransferase (C18:0)
   H+ + Octadecanoyl-ACP (n-C18:0ACP) + Phosphate → Acyl carrier protein + Octadecanoyl-phosphate (n-C18:0)  (cytosol)
   Genes: WP_011043112.1 and WP_082606502.1

47. Acyl-phosphate:glycerol-3-phosphate acyltransferase (C18:0)
   Glycerol 3-phosphate + Octadecanoyl-phosphate (n-C18:0) → 1-octadecanoyl-sn-glycerol 3-phosphate + H+ + Phosphate  (cytosol)
   Genes: WP_057182680.1

48. 1-octadecanoyl-sn-glycerol 3-phosphate O-acyltransferase (n-C18:0), EC 2.3.1.51
   1-octadecanoyl-sn-glycerol 3-phosphate + Octadecanoyl-ACP (n-C18:0ACP) → Acyl carrier protein + 1,2-dioctadecanoyl-sn-glycerol 3-phosphate  (cytosol)
   Genes: WP_057179849.1 or WP_057179876.1

49. CDP-diacylglycerol synthetase (n-C18:0), EC 2.7.7.41
   CTP + H+ + 1,2-dioctadecanoyl-sn-glycerol 3-phosphate → CDP-1,2-dioctadecanoylglycerol + Diphosphate  (cytosol)
   Genes: WP_057180281.1

50. Phosphatidylglycerol synthase (n-C18:0), EC 2.7.8.5
   CDP-1,2-dioctadecanoylglycerol + Glycerol 3-phosphate → CMP + H+ + Phosphatidylglycerophosphate (dioctadecanoyl, n-C18:0)  (cytosol)
   Genes: WP_057180462.1

51. Phosphatidylglycerol phosphate phosphatase (n-C18:0), EC 3.1.3.27
   H2O + Phosphatidylglycerophosphate (dioctadecanoyl, n-C18:0) → Phosphatidylglycerol (dioctadecanoyl, n-C18:0) + Phosphate  (cytosol)
   Genes: WP_057180243.1

52. Phosphatidylserine syntase (n-C18:0), EC 2.7.8.8
   CDP-1,2-dioctadecanoylglycerol + L-Serine → CMP + H+ + Phosphatidylserine (dioctadecanoyl, n-C18:0)  (cytosol)
   Genes: WP_057179738.1 or WP_057179780.1

53. Phosphatidylserine decarboxylase (n-C18:0), EC 4.1.1.65
   H+ + Phosphatidylserine (dioctadecanoyl, n-C18:0) → CO2 + Phosphatidylethanolamine (dioctadecanoyl, n-C18:0)  (cytosol)
   Genes: WP_057182689.1

54. Acylphosphatase (C18:0)
   H2O + Octadecanoyl-phosphate (n-C18:0) → 2 H+ + Octadecanoate (n-C18:0) + Phosphate  (cytosol)
   Genes: WP_057181345.1

55. Acyl-(acyl carrier protein):phosphate acyltransferase (C18:1)
   H+ + Cis-octadec-11-enoyl-[acyl-carrier protein] (n-C18:1) + Phosphate → Acyl carrier protein + Octadecanoyl-phosphate (n-C18:1)  (cytosol)
   Genes: WP_011043112.1 and WP_082606502.1

56. Acyl-phosphate:glycerol-3-phosphate acyltransferase (C18:1)
   Glycerol 3-phosphate + Octadecanoyl-phosphate (n-C18:1) → 1-octadec-11-enoyl-sn-glycerol 3-phosphate + H+ + Phosphate  (cytosol)
   Genes: WP_057182680.1

57. 1-octadec-7-enoyl-sn-glycerol 3-phosphate O-acyltransferase (n-C18:1), EC 2.3.1.51
   1-octadec-11-enoyl-sn-glycerol 3-phosphate + Cis-octadec-11-enoyl-[acyl-carrier protein] (n-C18:1) → Acyl carrier protein + 1,2-dioctadec-11-enoyl-sn-glycerol 3-phosphate  (cytosol)
   Genes: WP_057179849.1 or WP_057179876.1

58. CDP-diacylglycerol synthetase (n-C18:1), EC 2.7.7.41
   CTP + H+ + 1,2-dioctadec-11-enoyl-sn-glycerol 3-phosphate → CDP-1,2-dioctadec-11-enoylglycerol + Diphosphate  (cytosol)
   Genes: WP_057180281.1

59. Phosphatidylglycerol synthase (n-C18:1), EC 2.7.8.5
   CDP-1,2-dioctadec-11-enoylglycerol + Glycerol 3-phosphate → CMP + H+ + Phosphatidylglycerophosphate (dioctadec-11-enoyl, n-C18:1)  (cytosol)
   Genes: WP_057180462.1

60. Phosphatidylglycerol phosphate phosphatase (n-C18:1), EC 3.1.3.27
   H2O + Phosphatidylglycerophosphate (dioctadec-11-enoyl, n-C18:1) → Phosphatidylglycerol (dioctadec-11-enoyl, n-C18:1) + Phosphate  (cytosol)
   Genes: WP_057180243.1

61. Phosphatidylserine syntase (n-C18:1), EC 2.7.8.8
   CDP-1,2-dioctadec-11-enoylglycerol + L-Serine → CMP + H+ + Phosphatidylserine (dioctadec-11-enoyl, n-C18:1)  (cytosol)
   Genes: WP_057179780.1

62. Phosphatidylserine decarboxylase (n-C18:1), EC 4.1.1.65
   H+ + Phosphatidylserine (dioctadec-11-enoyl, n-C18:1) → CO2 + Phosphatidylethanolamine (dioctadec-11-enoyl, n-C18:1)  (cytosol)
   Genes: WP_057182689.1

63. Acylphosphatase (C18:1)
   H2O + Octadecanoyl-phosphate (n-C18:1) → 2 H+ + Octadecenoate (n-C18:1) + Phosphate  (cytosol)
   Genes: WP_057181345.1

64. Lysophospholipase L2 (2-acylglycerophosphotidate, n-C12:0), EC 3.1.1.5
   2-dodecanoyl-sn-glycerol 3-phosphate + H2O → Dodecanoate (n-C12:0) + Glycerol 3-phosphate + 2 H+  (cytosol)
   Genes: WP_057182389.1

65. Glycerol-3-phosphate acyltransferase (C12:0), EC 2.3.1.15
   Dodecanoyl-ACP (n-C12:0ACP) + Glycerol 3-phosphate → 1-dodecanoyl-sn-glycerol 3-phosphate + Acyl carrier protein  (cytosol)
   Genes: WP_057179233.1 or (WP_011043112.1 and WP_057179233.1)

66. Glycerol-3-phosphate acyltransferase (C14:0), EC 2.3.1.15
   Glycerol 3-phosphate + Myristoyl-ACP (n-C14:0ACP) → 1-tetradecanoyl-sn-glycerol 3-phosphate + Acyl carrier protein  (cytosol)
   Genes: WP_057179233.1 or (WP_011043112.1 and WP_057179233.1)

67. Glycerol-3-phosphate acyltransferase (C14:1), EC 2.3.1.15
   Glycerol 3-phosphate + Cis-tetradec-7-enoyl-[acyl-carrier protein] (n-C14:1) → 1-tetradec-7-enoyl-sn-glycerol 3-phosphate + Acyl carrier protein  (cytosol)
   Genes: WP_057179233.1 or (WP_011043112.1 and WP_057179233.1)

68. Glycerol-3-phosphate acyltransferase (C16:0), EC 2.3.1.15
   Glycerol 3-phosphate + Palmitoyl-ACP (n-C16:0ACP) → 1-hexadecanoyl-sn-glycerol 3-phosphate + Acyl carrier protein  (cytosol)
   Genes: WP_057179233.1 or (WP_011043112.1 and WP_057179233.1)

69. Glycerol-3-phosphate acyltransferase (C16:1), EC 2.3.1.15
   Glycerol 3-phosphate + Cis-hexadec-9-enoyl-[acyl-carrier protein] (n-C16:1) → 1-hexadec-9-enoyl-sn-glycerol 3-phosphate + Acyl carrier protein  (cytosol)
   Genes: WP_057179233.1 or (WP_011043112.1 and WP_057179233.1)

70. Glycerol-3-phosphate acyltransferase (C18:0), EC 2.3.1.15
   Glycerol 3-phosphate + Octadecanoyl-ACP (n-C18:0ACP) → 1-octadecanoyl-sn-glycerol 3-phosphate + Acyl carrier protein  (cytosol)
   Genes: WP_057179233.1 or (WP_011043112.1 and WP_057179233.1)

71. Glycerol-3-phosphate acyltransferase (C18:1), EC 2.3.1.15
   Glycerol 3-phosphate + Cis-octadec-11-enoyl-[acyl-carrier protein] (n-C18:1) → 1-octadec-11-enoyl-sn-glycerol 3-phosphate + Acyl carrier protein  (cytosol)
   Genes: WP_057179233.1 or (WP_011043112.1 and WP_057179233.1)

72. Glycerol-3-phosphate dehydrogenase (NAD), EC 1.1.1.94
   Glycerol 3-phosphate + Nicotinamide adenine dinucleotide ⇌ Dihydroxyacetone phosphate + H+ + Nicotinamide adenine dinucleotide - reduced  (cytosol)
   Genes: WP_057180786.1

73. Glycerol-3-phosphate dehydrogenase (NADP), EC 1.1.1.94
   Dihydroxyacetone phosphate + H+ + Nicotinamide adenine dinucleotide phosphate - reduced → Glycerol 3-phosphate + Nicotinamide adenine dinucleotide phosphate  (cytosol)
   Genes: WP_057182391.1

74. Lysophospholipase L2 (2-acylglycerophosphotidate, n-C14:0), EC 3.1.1.5
   2-tetradecanoyl-sn-glycerol 3-phosphate + H2O → Glycerol 3-phosphate + 2 H+ + Tetradecanoate (n-C14:0)  (cytosol)
   Genes: WP_057182389.1

75. Lysophospholipase L2 (2-acylglycerophosphotidate, n-C14:1), EC 3.1.1.5
   2-tetradec-7-enoyl-sn-glycerol 3-phosphate + H2O → Glycerol 3-phosphate + 2 H+ + Tetradecenoate (n-C14:1)  (cytosol)
   Genes: WP_057182389.1

76. Lysophospholipase L2 (2-acylglycerophosphotidate, n-C16:0), EC 3.1.1.5
   2-hexadecanoyl-sn-glycerol 3-phosphate + H2O → Glycerol 3-phosphate + 2 H+ + Hexadecanoate (n-C16:0)  (cytosol)
   Genes: WP_057182389.1

77. Lysophospholipase L2 (2-acylglycerophosphotidate, n-C16:1)
   2-hexadec-9-enoyl-sn-glycerol 3-phosphate + H2O → Glycerol 3-phosphate + 2 H+ + Hexadecenoate (n-C16:1)  (cytosol)
   Genes: WP_057182389.1

78. Lysophospholipase L2 (2-acylglycerophosphotidate, n-C18:0), EC 3.1.1.5
   2-octadecanoyl-sn-glycerol 3-phosphate + H2O → Glycerol 3-phosphate + 2 H+ + Octadecanoate (n-C18:0)  (cytosol)
   Genes: WP_057182389.1

79. Lysophospholipase L2 (2-acylglycerophosphotidate, n-C18:1)
   2-octadec-11-enoyl-sn-glycerol 3-phosphate + H2O → Glycerol 3-phosphate + 2 H+ + Octadecenoate (n-C18:1)  (cytosol)
   Genes: WP_057182389.1

80. Lysophospholipase L2 (2-acylglycerophosphoethanolamine, n-C12:0)
   2-Acyl-sn-glycero-3-phosphoethanolamine (n-C12:0) + H2O → Dodecanoate (n-C12:0) + Sn-Glycero-3-phosphoethanolamine + H+  (cytosol)
   Genes: WP_057182389.1

81. Glycerophosphodiester phosphodiesterase (Glycerophosphoethanolamine), EC 3.1.4.46
   Sn-Glycero-3-phosphoethanolamine + H2O → Ethanolamine + Glycerol 3-phosphate + H+  (cytosol)
   Genes: WP_057179773.1

82. Lysophospholipase L2 (2-acylglycerophosphoethanolamine, n-C14:0)
   2-Acyl-sn-glycero-3-phosphoethanolamine (n-C14:0) + H2O → Sn-Glycero-3-phosphoethanolamine + H+ + Tetradecanoate (n-C14:0)  (cytosol)
   Genes: WP_057182389.1

83. Lysophospholipase L2 (2-acylglycerophosphoethanolamine, n-C14:1)
   2-Acyl-sn-glycero-3-phosphoethanolamine (n-C14:1) + H2O → Sn-Glycero-3-phosphoethanolamine + H+ + Tetradecenoate (n-C14:1)  (cytosol)
   Genes: WP_057182389.1

84. Lysophospholipase L2 (2-acylglycerophosphoethanolamine, n-C16:0), EC 3.1.1.5
   2-Acyl-sn-glycero-3-phosphoethanolamine (n-C16:0) + H2O → Sn-Glycero-3-phosphoethanolamine + H+ + Hexadecanoate (n-C16:0)  (cytosol)
   Genes: WP_057182389.1

85. Lysophospholipase L2 (2-acylglycerophosphoethanolamine, n-C16:1)
   2-Acyl-sn-glycero-3-phosphoethanolamine (n-C16:1) + H2O → Sn-Glycero-3-phosphoethanolamine + H+ + Hexadecenoate (n-C16:1)  (cytosol)
   Genes: WP_057182389.1

86. Lysophospholipase L2 (2-acylglycerophosphoethanolamine, n-C18:0), EC 3.1.1.5
   2-Acyl-sn-glycero-3-phosphoethanolamine (n-C18:0) + H2O → Sn-Glycero-3-phosphoethanolamine + H+ + Octadecanoate (n-C18:0)  (cytosol)
   Genes: WP_057182389.1

87. Lysophospholipase L2 (2-acylglycerophosphoethanolamine, n-C18:1)
   2-Acyl-sn-glycero-3-phosphoethanolamine (n-C18:1) + H2O → Sn-Glycero-3-phosphoethanolamine + H+ + Octadecenoate (n-C18:1)  (cytosol)
   Genes: WP_057182389.1

88. Lysophospholipase L2 (2-acylglycerophosphoglycerol, n-C12:0)
   2-Acyl-sn-glycero-3-phosphoglycerol (n-C12:0) + H2O → Dodecanoate (n-C12:0) + Glycerophosphoglycerol + H+  (cytosol)
   Genes: WP_057182389.1

89. Glycerophosphodiester phosphodiesterase (Glycerophosphoglycerol), EC 3.1.4.46
   Glycerophosphoglycerol + H2O → Glycerol + Glycerol 3-phosphate + H+  (cytosol)
   Genes: WP_057179773.1

90. Lysophospholipase L2 (2-acylglycerophosphoglycerol, n-C14:0)
   2-Acyl-sn-glycero-3-phosphoglycerol (n-C14:0) + H2O → Glycerophosphoglycerol + H+ + Tetradecanoate (n-C14:0)  (cytosol)
   Genes: WP_057182389.1

91. Lysophospholipase L2 (2-acylglycerophosphoglycerol, n-C14:1)
   2-Acyl-sn-glycero-3-phosphoglycerol (n-C14:1) + H2O → Glycerophosphoglycerol + H+ + Tetradecenoate (n-C14:1)  (cytosol)
   Genes: WP_057182389.1

92. Lysophospholipase L2 (2-acylglycerophosphoglycerol, n-C16:0)
   2-Acyl-sn-glycero-3-phosphoglycerol (n-C16:0) + H2O → Glycerophosphoglycerol + H+ + Hexadecanoate (n-C16:0)  (cytosol)
   Genes: WP_057182389.1

93. Lysophospholipase L2 (2-acylglycerophosphoglycerol, n-C16:1)
   2-Acyl-sn-glycero-3-phosphoglycerol (n-C16:1) + H2O → Glycerophosphoglycerol + H+ + Hexadecenoate (n-C16:1)  (cytosol)
   Genes: WP_057182389.1

94. Lysophospholipase L2 (2-acylglycerophosphoglycerol, n-C18:0)
   2-Acyl-sn-glycero-3-phosphoglycerol (n-C18:0) + H2O → Glycerophosphoglycerol + H+ + Octadecanoate (n-C18:0)  (cytosol)
   Genes: WP_057182389.1

95. Lysophospholipase L2 (2-acylglycerophosphoglycerol, n-C18:1)
   2-Acyl-sn-glycero-3-phosphoglycerol (n-C18:1) + H2O → Glycerophosphoglycerol + H+ + Octadecenoate (n-C18:1)  (cytosol)
   Genes: WP_057182389.1

96. Phosphatidylglycerol phosphate phosphatase (periplasm, n-C14:0), EC 3.1.3.27
   H2O + Phosphatidylglycerophosphate (didodecanoyl, n-C12:0) → Phosphatidylglycerol (didodecanoyl, n-C12:0) + Phosphate  (periplasm)
   Genes: WP_057180243.1

97. Phospholipase A1 (phosphatidylglycerol, n-C12:0) (periplasm)
   H2O + Phosphatidylglycerol (didodecanoyl, n-C12:0) → 2-Acyl-sn-glycero-3-phosphoglycerol (n-C12:0) + Dodecanoate (n-C12:0) + H+  (periplasm)
   Genes: WP_057179447.1

98. Phospholipase A2 (phosphatidylglycerol, n-C12:0) (periplasm)
   H2O + Phosphatidylglycerol (didodecanoyl, n-C12:0) → 1-Acyl-sn-glycero-3-phosphoglycerol (n-C12:0) + Dodecanoate (n-C12:0) + H+  (periplasm)
   Genes: WP_057179447.1

99. Lysophospholipase L1 (2-acylglycerophosphoglycerol, n-C12:0) (periplasm)
   1-Acyl-sn-glycero-3-phosphoglycerol (n-C12:0) + H2O → Dodecanoate (n-C12:0) + Glycerophosphoglycerol + H+  (periplasm)
   Genes: WP_057181118.1

100. Phosphatidylglycerol phosphate phosphatase (periplasm, n-C14:0)
   H2O + Phosphatidylglycerophosphate (ditetradecanoyl, n-C14:0) → Phosphatidylglycerol (ditetradecanoyl, n-C14:0) + Phosphate  (periplasm)
   Genes: WP_057180243.1

101. Phospholipase A1 (phosphatidylglycerol, n-C14:0) (periplasm)
   H2O + Phosphatidylglycerol (ditetradecanoyl, n-C14:0) → 2-Acyl-sn-glycero-3-phosphoglycerol (n-C14:0) + H+ + Tetradecanoate (n-C14:0)  (periplasm)
   Genes: WP_057179447.1

102. Phospholipase A2 (phosphatidylglycerol, n-C14:0) (periplasm)
   H2O + Phosphatidylglycerol (ditetradecanoyl, n-C14:0) → 1-Acyl-sn-glycero-3-phosphoglycerol (n-C14:0) + H+ + Tetradecanoate (n-C14:0)  (periplasm)
   Genes: WP_057179447.1

103. Lysophospholipase L1 (2-acylglycerophosphoglycerol, n-C14:0) (periplasm)
   1-Acyl-sn-glycero-3-phosphoglycerol (n-C14:0) + H2O → Glycerophosphoglycerol + H+ + Tetradecanoate (n-C14:0)  (periplasm)
   Genes: WP_057181118.1

104. Phosphatidylglycerol phosphate phosphatase (periplasm, n-C14:1)
   H2O + Phosphatidylglycerophosphate (ditetradec-7-enoyl, n-C14:1) → Phosphatidylglycerol (ditetradec-7-enoyl, n-C14:1) + Phosphate  (periplasm)
   Genes: WP_057180243.1

105. Phospholipase A1 (phosphatidylglycerol, n-C14:1) (periplasm)
   H2O + Phosphatidylglycerol (ditetradec-7-enoyl, n-C14:1) → 2-Acyl-sn-glycero-3-phosphoglycerol (n-C14:1) + H+ + Tetradecenoate (n-C14:1)  (periplasm)
   Genes: WP_057179447.1

106. Phospholipase A2 (phosphatidylglycerol, n-C14:1) (periplasm)
   H2O + Phosphatidylglycerol (ditetradec-7-enoyl, n-C14:1) → 1-Acyl-sn-glycero-3-phosphoglycerol (n-C14:1) + H+ + Tetradecenoate (n-C14:1)  (periplasm)
   Genes: WP_057179447.1

107. Lysophospholipase L1 (2-acylglycerophosphoglycerol, n-C14:1) (periplasm)
   1-Acyl-sn-glycero-3-phosphoglycerol (n-C14:1) + H2O → Glycerophosphoglycerol + H+ + Tetradecenoate (n-C14:1)  (periplasm)
   Genes: WP_057181118.1

108. Phosphatidylglycerol phosphate phosphatase (periplasm, n-C16:0), EC 3.1.3.27
   H2O + Phosphatidylglycerophosphate (dihexadecanoyl, n-C16:0) → Phosphatidylglycerol (dihexadecanoyl, n-C16:0) + Phosphate  (periplasm)
   Genes: WP_057180243.1

109. Phospholipase A1 (phosphatidylglycerol, n-C16:0) (periplasm)
   H2O + Phosphatidylglycerol (dihexadecanoyl, n-C16:0) → 2-Acyl-sn-glycero-3-phosphoglycerol (n-C16:0) + H+ + Hexadecanoate (n-C16:0)  (periplasm)
   Genes: WP_057179447.1

110. Phospholipase A2 (phosphatidylglycerol, n-C16:0) (periplasm)
   H2O + Phosphatidylglycerol (dihexadecanoyl, n-C16:0) → 1-Acyl-sn-glycero-3-phosphoglycerol (n-C16:0) + H+ + Hexadecanoate (n-C16:0)  (periplasm)
   Genes: WP_057179447.1

111. Lysophospholipase L1 (2-acylglycerophosphoglycerol, n-C16:0) (periplasm)
   1-Acyl-sn-glycero-3-phosphoglycerol (n-C16:0) + H2O → Glycerophosphoglycerol + H+ + Hexadecanoate (n-C16:0)  (periplasm)
   Genes: WP_057181118.1

112. Phosphatidylglycerol phosphate phosphatase (periplasm, n-C16:1), EC 3.1.3.27
   H2O + Phosphatidylglycerophosphate (dihexadec-9-enoyl, n-C16:1) → Phosphatidylglycerol (dihexadec-9-enoyl, n-C16:1) + Phosphate  (periplasm)
   Genes: WP_057180243.1

113. Phospholipase A1 (phosphatidylglycerol, n-C16:1) (periplasm)
   H2O + Phosphatidylglycerol (dihexadec-9-enoyl, n-C16:1) → 2-Acyl-sn-glycero-3-phosphoglycerol (n-C16:1) + H+ + Hexadecenoate (n-C16:1)  (periplasm)
   Genes: WP_057179447.1

114. Phospholipase A2 (phosphatidylglycerol, n-C16:1) (periplasm)
   H2O + Phosphatidylglycerol (dihexadec-9-enoyl, n-C16:1) → 1-Acyl-sn-glycero-3-phosphoglycerol (n-C16:1) + H+ + Hexadecenoate (n-C16:1)  (periplasm)
   Genes: WP_057179447.1

115. Lysophospholipase L1 (2-acylglycerophosphoglycerol, n-C16:1) (periplasm)
   1-Acyl-sn-glycero-3-phosphoglycerol (n-C16:1) + H2O → Glycerophosphoglycerol + H+ + Hexadecenoate (n-C16:1)  (periplasm)
   Genes: WP_057181118.1

116. Phosphatidylglycerol phosphate phosphatase (periplasm, n-C18:0), EC 3.1.3.27
   H2O + Phosphatidylglycerophosphate (dioctadecanoyl, n-C18:0) → Phosphatidylglycerol (dioctadecanoyl, n-C18:0) + Phosphate  (periplasm)
   Genes: WP_057180243.1

117. Phospholipase A1 (phosphatidylglycerol, n-C18:0) (periplasm)
   H2O + Phosphatidylglycerol (dioctadecanoyl, n-C18:0) → 2-Acyl-sn-glycero-3-phosphoglycerol (n-C18:0) + H+ + Octadecanoate (n-C18:0)  (periplasm)
   Genes: WP_057179447.1

118. Phospholipase A2 (phosphatidylglycerol, n-C18:0) (periplasm)
   H2O + Phosphatidylglycerol (dioctadecanoyl, n-C18:0) → 1-Acyl-sn-glycero-3-phosphoglycerol (n-C18:0) + H+ + Octadecanoate (n-C18:0)  (periplasm)
   Genes: WP_057179447.1

119. Lysophospholipase L1 (2-acylglycerophosphoglycerol, n-C18:0) (periplasm)
   1-Acyl-sn-glycero-3-phosphoglycerol (n-C18:0) + H2O → Glycerophosphoglycerol + H+ + Octadecanoate (n-C18:0)  (periplasm)
   Genes: WP_057181118.1

120. Phosphatidylglycerol phosphate phosphatase (periplasm, n-C18:1), EC 3.1.3.27
   H2O + Phosphatidylglycerophosphate (dioctadec-11-enoyl, n-C18:1) → Phosphatidylglycerol (dioctadec-11-enoyl, n-C18:1) + Phosphate  (periplasm)
   Genes: WP_057180243.1

121. Phospholipase A1 (phosphatidylglycerol, n-C18:1) (periplasm)
   H2O + Phosphatidylglycerol (dioctadec-11-enoyl, n-C18:1) → 2-Acyl-sn-glycero-3-phosphoglycerol (n-C18:1) + H+ + Octadecenoate (n-C18:1)  (periplasm)
   Genes: WP_057179447.1

122. Phospholipase A2 (phosphatidylglycerol, n-C18:1) (periplasm)
   H2O + Phosphatidylglycerol (dioctadec-11-enoyl, n-C18:1) → 1-Acyl-sn-glycero-3-phosphoglycerol (n-C18:1) + H+ + Octadecenoate (n-C18:1)  (periplasm)
   Genes: WP_057179447.1

123. Lysophospholipase L1 (2-acylglycerophosphoglycerol, n-C18:1) (periplasm)
   1-Acyl-sn-glycero-3-phosphoglycerol (n-C18:1) + H2O → Glycerophosphoglycerol + H+ + Octadecenoate (n-C18:1)  (periplasm)
   Genes: WP_057181118.1

124. Phospholipase A1 (phosphatidate, n-C12:0) (periplasm), EC 3.1.1.32
   H2O + 1,2-didodecanoyl-sn-glycerol 3-phosphate → 2-dodecanoyl-sn-glycerol 3-phosphate + Dodecanoate (n-C12:0)  (periplasm)
   Genes: WP_057179447.1

125. Phospholipase A1 (phosphatidate, n-C14:0) (periplasm), EC 3.1.1.32
   H2O + 1,2-ditetradecanoyl-sn-glycerol 3-phosphate → 2-tetradecanoyl-sn-glycerol 3-phosphate + Tetradecanoate (n-C14:0)  (periplasm)
   Genes: WP_057179447.1

126. Phospholipase A1 (phosphatidate, n-C14:1) (periplasm), EC 3.1.1.32
   H2O + 1,2-ditetradec-7-enoyl-sn-glycerol 3-phosphate → 2-tetradec-7-enoyl-sn-glycerol 3-phosphate + Tetradecenoate (n-C14:1)  (periplasm)
   Genes: WP_057179447.1

127. Phospholipase A1 (phosphatidate, n-C16:0) (periplasm), EC 3.1.1.32
   H2O + 1,2-dihexadecanoyl-sn-glycerol 3-phosphate → 2-hexadecanoyl-sn-glycerol 3-phosphate + Hexadecanoate (n-C16:0)  (periplasm)
   Genes: WP_057179447.1

128. Phospholipase A1 (phosphatidate, n-C16:1) (periplasm)
   H2O + 1,2-dihexadec-9-enoyl-sn-glycerol 3-phosphate → 2-hexadec-9-enoyl-sn-glycerol 3-phosphate + Hexadecenoate (n-C16:1)  (periplasm)
   Genes: WP_057179447.1

129. Phospholipase A1 (phosphatidate, n-C18:0) (periplasm), EC 3.1.1.32
   H2O + 1,2-dioctadecanoyl-sn-glycerol 3-phosphate → 2-octadecanoyl-sn-glycerol 3-phosphate + Octadecanoate (n-C18:0)  (periplasm)
   Genes: WP_057179447.1

130. Phospholipase A1 (phosphatidate, n-C18:1) (periplasm)
   H2O + 1,2-dioctadec-11-enoyl-sn-glycerol 3-phosphate → 2-octadec-11-enoyl-sn-glycerol 3-phosphate + Octadecenoate (n-C18:1)  (periplasm)
   Genes: WP_057179447.1

131. Phospholipase A1 (phosphatidylethanolamine, n-C12:0) (periplasm)
   H2O + Phosphatidylethanolamine (didodecanoyl, n-C12:0) → 2-Acyl-sn-glycero-3-phosphoethanolamine (n-C12:0) + Dodecanoate (n-C12:0) + H+  (periplasm)
   Genes: WP_057179447.1

132. Phospholipase A1 (phosphatidylethanolamine, n-C14:0) (periplasm)
   H2O + Phosphatidylethanolamine (ditetradecanoyl, n-C14:0) → 2-Acyl-sn-glycero-3-phosphoethanolamine (n-C14:0) + H+ + Tetradecanoate (n-C14:0)  (periplasm)
   Genes: WP_057179447.1

133. Phospholipase A1 (phosphatidylethanolamine, n-C14:1) (periplasm)
   H2O + Phosphatidylethanolamine (ditetradec-7-enoyl, n-C14:1) → 2-Acyl-sn-glycero-3-phosphoethanolamine (n-C14:1) + H+ + Tetradecenoate (n-C14:1)  (periplasm)
   Genes: WP_057179447.1

134. Phospholipase A1 (phosphatidylethanolamine, n-C16:0) (periplasm), EC 3.1.1.32
   H2O + Phosphatidylethanolamine (dihexadecanoyl, n-C16:0) → 2-Acyl-sn-glycero-3-phosphoethanolamine (n-C16:0) + H+ + Hexadecanoate (n-C16:0)  (periplasm)
   Genes: WP_057179447.1

135. Phospholipase A1 (phosphatidylethanolamine, n-C16:1) (periplasm)
   H2O + Phosphatidylethanolamine (dihexadec-9enoyl, n-C16:1) → 2-Acyl-sn-glycero-3-phosphoethanolamine (n-C16:1) + H+ + Hexadecenoate (n-C16:1)  (periplasm)
   Genes: WP_057179447.1

136. Phospholipase A1 (phosphatidylethanolamine, n-C18:0) (periplasm), EC 3.1.1.32
   H2O + Phosphatidylethanolamine (dioctadecanoyl, n-C18:0) → 2-Acyl-sn-glycero-3-phosphoethanolamine (n-C18:0) + H+ + Octadecanoate (n-C18:0)  (periplasm)
   Genes: WP_057179447.1

137. Phospholipase A1 (phosphatidylethanolamine, n-C18:1) (periplasm)
   H2O + Phosphatidylethanolamine (dioctadec-11-enoyl, n-C18:1) → 2-Acyl-sn-glycero-3-phosphoethanolamine (n-C18:1) + H+ + Octadecenoate (n-C18:1)  (periplasm)
   Genes: WP_057179447.1

138. Phospholipase A2 (phosphatidate, n-C12:0) (periplasm), EC 3.1.1.4
   H2O + 1,2-didodecanoyl-sn-glycerol 3-phosphate → 1-dodecanoyl-sn-glycerol 3-phosphate + Dodecanoate (n-C12:0) + H+  (periplasm)
   Genes: WP_057179447.1

139. Lysophospholipase L1 (2-acylglycerophosphotidate, n-C12:0) (periplasm), EC 3.1.1.5
   1-dodecanoyl-sn-glycerol 3-phosphate + H2O → Dodecanoate (n-C12:0) + Glycerol 3-phosphate + H+  (periplasm)
   Genes: WP_057181118.1

140. Phospholipase A2 (phosphatidate, n-C14:0) (periplasm), EC 3.1.1.4
   H2O + 1,2-ditetradecanoyl-sn-glycerol 3-phosphate → 1-tetradecanoyl-sn-glycerol 3-phosphate + H+ + Tetradecanoate (n-C14:0)  (periplasm)
   Genes: WP_057179447.1

141. Lysophospholipase L1 (2-acylglycerophosphotidate, n-C14:0) (periplasm), EC 3.1.1.5
   1-tetradecanoyl-sn-glycerol 3-phosphate + H2O → Glycerol 3-phosphate + H+ + Tetradecanoate (n-C14:0)  (periplasm)
   Genes: WP_057181118.1

142. Phospholipase A2 (phosphatidate, n-C14:1) (periplasm), EC 3.1.1.4
   H2O + 1,2-ditetradec-7-enoyl-sn-glycerol 3-phosphate → 1-tetradec-7-enoyl-sn-glycerol 3-phosphate + H+ + Tetradecenoate (n-C14:1)  (periplasm)
   Genes: WP_057179447.1

143. Lysophospholipase L1 (2-acylglycerophosphotidate, n-C14:1) (periplasm), EC 3.1.1.5
   1-tetradec-7-enoyl-sn-glycerol 3-phosphate + H2O → Glycerol 3-phosphate + H+ + Tetradecenoate (n-C14:1)  (periplasm)
   Genes: WP_057181118.1

144. Phospholipase A2 (phosphatidate, n-C16:0) (periplasm), EC 3.1.1.4
   H2O + 1,2-dihexadecanoyl-sn-glycerol 3-phosphate → 1-hexadecanoyl-sn-glycerol 3-phosphate + H+ + Hexadecanoate (n-C16:0)  (periplasm)
   Genes: WP_057179447.1

145. Lysophospholipase L1 (2-acylglycerophosphotidate, n-C16:0) (periplasm), EC 3.1.1.5
   1-hexadecanoyl-sn-glycerol 3-phosphate + H2O → Glycerol 3-phosphate + H+ + Hexadecanoate (n-C16:0)  (periplasm)
   Genes: WP_057181118.1

146. Phospholipase A2 (phosphatidate, n-C16:1) (periplasm)
   H2O + 1,2-dihexadec-9-enoyl-sn-glycerol 3-phosphate → 1-hexadec-9-enoyl-sn-glycerol 3-phosphate + H+ + Hexadecenoate (n-C16:1)  (periplasm)
   Genes: WP_057179447.1

147. Lysophospholipase L1 (2-acylglycerophosphotidate, n-C16:1) (periplasm)
   1-hexadec-9-enoyl-sn-glycerol 3-phosphate + H2O → Glycerol 3-phosphate + H+ + Hexadecenoate (n-C16:1)  (periplasm)
   Genes: WP_057181118.1

148. Phospholipase A2 (phosphatidate, n-C18:0) (periplasm), EC 3.1.1.4
   H2O + 1,2-dioctadecanoyl-sn-glycerol 3-phosphate → 1-octadecanoyl-sn-glycerol 3-phosphate + H+ + Octadecanoate (n-C18:0)  (periplasm)
   Genes: WP_057179447.1

149. Lysophospholipase L1 (2-acylglycerophosphotidate, n-C18:0) (periplasm), EC 3.1.1.5
   1-octadecanoyl-sn-glycerol 3-phosphate + H2O → Glycerol 3-phosphate + H+ + Octadecanoate (n-C18:0)  (periplasm)
   Genes: WP_057181118.1

150. Phospholipase A2 (phosphatidate, n-C18:1) (periplasm)
   H2O + 1,2-dioctadec-11-enoyl-sn-glycerol 3-phosphate → 1-octadec-11-enoyl-sn-glycerol 3-phosphate + H+ + Octadecenoate (n-C18:1)  (periplasm)
   Genes: WP_057179447.1

151. Lysophospholipase L1 (2-acylglycerophosphotidate, n-C18:1) (periplasm)
   1-octadec-11-enoyl-sn-glycerol 3-phosphate + H2O → Glycerol 3-phosphate + H+ + Octadecenoate (n-C18:1)  (periplasm)
   Genes: WP_057181118.1

152. Phospholipase A2 (phosphatidylethanolamine, n-C12:0) (periplasm)
   H2O + Phosphatidylethanolamine (didodecanoyl, n-C12:0) → 1-Acyl-sn-glycero-3-phosphoethanolamine (n-C12:0) + Dodecanoate (n-C12:0) + H+  (periplasm)
   Genes: WP_057179447.1

153. Lysophospholipase L1 (2-acylglycerophosphoethanolamine, n-C12:0) (periplasm)
   1-Acyl-sn-glycero-3-phosphoethanolamine (n-C12:0) + H2O → Dodecanoate (n-C12:0) + Sn-Glycero-3-phosphoethanolamine + H+  (periplasm)
   Genes: WP_057181118.1

154. Phospholipase A2 (phosphatidylethanolamine, n-C14:0) (periplasm)
   H2O + Phosphatidylethanolamine (ditetradecanoyl, n-C14:0) → 1-Acyl-sn-glycero-3-phosphoethanolamine (n-C14:0) + H+ + Tetradecanoate (n-C14:0)  (periplasm)
   Genes: WP_057179447.1

155. Lysophospholipase L1 (2-acylglycerophosphoethanolamine, n-C14:0) (periplasm)
   1-Acyl-sn-glycero-3-phosphoethanolamine (n-C14:0) + H2O → Sn-Glycero-3-phosphoethanolamine + H+ + Tetradecanoate (n-C14:0)  (periplasm)
   Genes: WP_057181118.1

156. Phospholipase A2 (phosphatidylethanolamine, n-C14:1) (periplasm)
   H2O + Phosphatidylethanolamine (ditetradec-7-enoyl, n-C14:1) → 1-Acyl-sn-glycero-3-phosphoethanolamine (n-C14:1) + H+ + Tetradecenoate (n-C14:1)  (periplasm)
   Genes: WP_057179447.1

157. Lysophospholipase L1 (2-acylglycerophosphoethanolamine, n-C14:1) (periplasm)
   1-Acyl-sn-glycero-3-phosphoethanolamine (n-C14:1) + H2O → Sn-Glycero-3-phosphoethanolamine + H+ + Tetradecenoate (n-C14:1)  (periplasm)
   Genes: WP_057181118.1

158. Phospholipase A2 (phosphatidylethanolamine, n-C16:0) (periplasm)
   H2O + Phosphatidylethanolamine (dihexadecanoyl, n-C16:0) → 1-Acyl-sn-glycero-3-phosphoethanolamine (n-C16:0) + H+ + Hexadecanoate (n-C16:0)  (periplasm)
   Genes: WP_057179447.1

159. Lysophospholipase L1 (2-acylglycerophosphoethanolamine, n-C16:0) (periplasm)
   1-Acyl-sn-glycero-3-phosphoethanolamine (n-C16:0) + H2O → Sn-Glycero-3-phosphoethanolamine + H+ + Hexadecanoate (n-C16:0)  (periplasm)
   Genes: WP_057181118.1

160. Phospholipase A2 (phosphatidylethanolamine, n-C16:1) (periplasm)
   H2O + Phosphatidylethanolamine (dihexadec-9enoyl, n-C16:1) → 1-Acyl-sn-glycero-3-phosphoethanolamine (n-C16:1) + H+ + Hexadecenoate (n-C16:1)  (periplasm)
   Genes: WP_057179447.1

161. Lysophospholipase L1 (2-acylglycerophosphoethanolamine, n-C16:1) (periplasm)
   1-Acyl-sn-glycero-3-phosphoethanolamine (n-C16:1) + H2O → Sn-Glycero-3-phosphoethanolamine + H+ + Hexadecenoate (n-C16:1)  (periplasm)
   Genes: WP_057181118.1

162. Phospholipase A2 (phosphatidylethanolamine, n-C18:0) (periplasm)
   H2O + Phosphatidylethanolamine (dioctadecanoyl, n-C18:0) → 1-Acyl-sn-glycero-3-phosphoethanolamine (n-C18:0) + H+ + Octadecanoate (n-C18:0)  (periplasm)
   Genes: WP_057179447.1

163. Lysophospholipase L1 (2-acylglycerophosphoethanolamine, n-C18:0) (periplasm)
   1-Acyl-sn-glycero-3-phosphoethanolamine (n-C18:0) + H2O → Sn-Glycero-3-phosphoethanolamine + H+ + Octadecanoate (n-C18:0)  (periplasm)
   Genes: WP_057181118.1

164. Phospholipase A2 (phosphatidylethanolamine, n-C18:1) (periplasm)
   H2O + Phosphatidylethanolamine (dioctadec-11-enoyl, n-C18:1) → 1-Acyl-sn-glycero-3-phosphoethanolamine (n-C18:1) + H+ + Octadecenoate (n-C18:1)  (periplasm)
   Genes: WP_057179447.1

165. Lysophospholipase L1 (2-acylglycerophosphoethanolamine, n-C18:1) (periplasm)
   1-Acyl-sn-glycero-3-phosphoethanolamine (n-C18:1) + H2O → Sn-Glycero-3-phosphoethanolamine + H+ + Octadecenoate (n-C18:1)  (periplasm)
   Genes: WP_057181118.1

Genes: WP_011043112.1, WP_082606502.1, WP_057179849.1, WP_057179876.1, WP_057182680.1, WP_057181345.1, WP_057180281.1, WP_057179233.1, WP_057180786.1, WP_057182391.1, WP_057179773.1, WP_057181118.1, WP_057182389.1, WP_057180243.1, WP_057180462.1, WP_057179447.1, WP_057182689.1, WP_057179780.1, WP_057179738.1